# Retinol metabolism - Anopheles arabiensis
KEGG pathway aara00830
Organism: Anopheles arabiensis (Eukaryotes > Animals > Insects > Diptera)
Derived from the reference map by orthology, which does not show that the pathway is active here.
Class: Metabolism > Metabolism of cofactors and vitamins

[Reactions]
* Retinoate => all-trans-Retinoyl-beta-glucuronide. Retinoate + UDP-glucuronate <=> all-trans-Retinoyl-beta-glucuronide + UDP (R02902, EC 2.4.1.17). Catalysed by glucuronosyltransferase: 120895949, 120896370, 120896379, 120896384, 120897183, 120897249, 120897512, 120897513, 120898653, 120899766, 120900873, 120901456, 120901457, 120903649, 120904116, 120904975, 120908807.
* 11-cis-Retinol => 11-cis-Retinyl palmitate. Palmitoyl-CoA + 11-cis-Retinol <=> CoA + 11-cis-Retinyl palmitate (R08381, EC 2.3.1.76). Catalysed by diacylglycerol O-acyltransferase 1: mdy (120900691).
* 9-cis-Retinol <=> 9-cis-Retinal. 9-cis-Retinol + NADP+ <=> 9-cis-Retinal + NADPH + H+ (R08383, EC 1.1.1.-). Catalysed by dehydrogenase/reductase SDR family member 4: Dhrs4 (120895669); retinol dehydrogenase 12: 120901288, 120906628.
* Retinol <=> Retinal. Retinol + NAD+ <=> Retinal + NADH + H+ (R02124, EC 1.1.1.1, 1.1.1.105). Catalysed by S-(hydroxymethyl)glutathione dehydrogenase / alcohol dehydrogenase: Fdh (120902606); all-trans-retinol dehydrogenase (NAD+): 120900946, 120901973, 120906048, 120906049.
* Retinol => Retinyl ester. Acyl-CoA + Retinol <=> CoA + Retinyl ester (R02366, EC 2.3.1.76). Catalysed by diacylglycerol O-acyltransferase 1: mdy.
* Retinol <=> Retinyl palmitate. Palmitoyl-CoA + Retinol <=> CoA + Retinyl palmitate (R02367, EC 2.3.1.76). Catalysed by diacylglycerol O-acyltransferase 1: mdy.
* Retinol <=> Retinal. Retinol + NADP+ <=> Retinal + NADPH + H+ (R08379, EC 1.1.1.300). Catalysed by dehydrogenase/reductase SDR family member 4: Dhrs4; retinol dehydrogenase 12: 120901288, 120906628; retinol dehydrogenase 13: 120896169.
